Butanoate metabolism in Culex quinquefasciatus
Subsystem of Path2Models BMID000000141277, a genome-scale metabolic model of Culex quinquefasciatus. It holds 16 reactions and 28 genes.
The model assigns no subsystems; reactions are grouped by the KEGG pathway of their KEGG reaction, so a group may be only a fragment of its pathway. Arrows are two-way because the pipeline did not curate directions.

- H(+) + crotonoyl-CoA(4-) + FADH2 <=> H(+) + butanoyl-CoA + FAD in the intracellular. Butanoyl-CoA:oxygen 2-oxidoreductase (EC 1.3.3.6, 1.3.8.1, 1.3.8.7, 1.3.99.-, 1.3.99.2, 1.3.99.3), encoded by CpipJ_CPIJ009148 or CpipJ_CPIJ011631 or CpipJ_CPIJ008217 or CpipJ_CPIJ001556 or CpipJ_CPIJ003870 or CpipJ_CPIJ006187.
- H(+) + NADH(2-) + crotonoyl-CoA(4-) <=> butanoyl-CoA + NAD(+) in the intracellular. Butanoyl-CoA:(acceptor) 2,3-oxidoreductase (EC 1.3.1.44, 1.3.8.1, 1.3.99.2), encoded by CpipJ_CPIJ011631 or CpipJ_CPIJ001556 or CpipJ_CPIJ003870 or CpipJ_CPIJ006187 or CpipJ_CPIJ008217 or CpipJ_CPIJ009148.
- H(+) + NADH(2-) + acetoacetyl-CoA(4-) <=> (S)-3-hydroxybutanoyl-CoA(4-) + NAD(+) in the intracellular. (S)-3-Hydroxybutanoyl-CoA:NAD+ oxidoreductase (EC 1.1.1.157, 1.1.1.211, 1.1.1.35), encoded by CpipJ_CPIJ006479.
- H2O + crotonoyl-CoA(4-) <=> (S)-3-hydroxybutanoyl-CoA(4-) in the intracellular. (S)-3-Hydroxybutanoyl-CoA hydro-lyase (EC 4.2.1.-, 4.2.1.116, 4.2.1.17, 4.2.1.55), encoded by CpipJ_CPIJ006455 or CpipJ_CPIJ014621 or CpipJ_CPIJ020263.
- H(+) + acetoacetyl-CoA(4-) + NADPH <=> (S)-3-hydroxybutanoyl-CoA(4-) + NADP(+) in the intracellular. (S)-3-Hydroxybutanoyl-CoA:NADP+ oxidoreductase (EC 1.1.1.157, 1.1.1.35), encoded by CpipJ_CPIJ006479.
- acetoacetate + succinyl-CoA(5-) <=> acetoacetyl-CoA(4-) + succinate(2-) in the intracellular. succinyl-CoA:acetoacetate CoA-transferase (EC 2.8.3.5), encoded by CpipJ_CPIJ011934.
- CoA + acetoacetyl-CoA(4-) <=> 2 acetyl-CoA(4-) in the intracellular. Acetyl-CoA:acetyl-CoA C-acetyltransferase (EC 2.3.1.16, 2.3.1.9), encoded by CpipJ_CPIJ015227 or CpipJ_CPIJ019232.
- H(+) + CoA + (3S)-3-hydroxy-3-methylglutaryl-CoA(5-) <=> acetoacetyl-CoA(4-) + H2O + acetyl-CoA(4-) in the intracellular. acetyl-CoA:acetoacetyl-CoA C-acetyltransferase (thioester-hydrolysing, carboxymethyl-forming) (EC 2.3.3.10, 4.1.3.5), encoded by CpipJ_CPIJ002065.
- acetoacetate + acetyl-CoA(4-) <=> (3S)-3-hydroxy-3-methylglutaryl-CoA(5-) in the intracellular. (S)-3-hydroxy-3-methylglutaryl-CoA acetoacetate-lyase (acetyl-CoA-forming) (EC 4.1.3.4), encoded by CpipJ_CPIJ001976.
- CoA + pyruvate <=> acetyl-CoA(4-) + formate in the intracellular. Acetyl-CoA:formate C-acetyltransferase (EC 1.97.1.4, 2.3.1.54), encoded by CpipJ_CPIJ001456 or CpipJ_CPIJ004390 or CpipJ_CPIJ016430 or CpipJ_CPIJ016647 or CpipJ_CPIJ019726.
- H(+) + CO(2) + reduced ferredoxin + acetyl-CoA(4-) <=> CoA + oxidized ferredoxin + pyruvate in the intracellular. pyruvate:ferredoxin 2-oxidoreductase (CoA-acetylating) (EC 1.2.7.-, 1.2.7.1), encoded by CpipJ_CPIJ001456 or CpipJ_CPIJ004390 or CpipJ_CPIJ016430 or CpipJ_CPIJ016647 or CpipJ_CPIJ019726.
- 4-oxobutanoate + L-alanine zwitterion <=> 4-aminobutanoate + pyruvate in the intracellular. 4-aminobutyrate transaminase (pyruvate dependent) (EC 2.6.1.-, 2.6.1.96), encoded by CpipJ_CPIJ008729.
- 4-oxobutanoate + L-glutamate <=> 4-aminobutanoate + 2-oxoglutarate in the intracellular. 4-aminobutanoate:2-oxoglutarate aminotransferase (EC 2.6.1.19), encoded by CpipJ_CPIJ008729.
- H(+) + L-glutamate <=> CO(2) + 4-aminobutanoate in the intracellular. L-glutamate 1-carboxy-lyase (4-aminobutanoate-forming) (EC 4.1.1.15, 4.1.1.19), encoded by CpipJ_CPIJ010034 or CpipJ_CPIJ018101.
- H(+) + 2-hydroxyglutarate(2-) + FAD <=> H(+) + 2-oxoglutarate + FADH2 in the intracellular. 2-Hydroxyglutarate:(acceptor) 2-oxidoreductase (EC 1.1.99.2), encoded by CpipJ_CPIJ010904.
- succinate(2-) + Ubiquinone <=> Ubiquinol + fumarate(2-) in the intracellular. Succinate:ubiquinone oxidoreductase (EC 1.3.5.1), encoded by CpipJ_CPIJ003756 or CpipJ_CPIJ006167 or LOC119767684 or CpipJ_CPIJ017679.

Genes: CpipJ_CPIJ003756, CpipJ_CPIJ006167, LOC119767684, CpipJ_CPIJ017679, CpipJ_CPIJ009148, CpipJ_CPIJ011631, CpipJ_CPIJ008217, CpipJ_CPIJ001556, CpipJ_CPIJ003870, CpipJ_CPIJ006187, CpipJ_CPIJ006479, CpipJ_CPIJ006455, CpipJ_CPIJ014621, CpipJ_CPIJ020263, CpipJ_CPIJ015227, CpipJ_CPIJ019232, CpipJ_CPIJ002065, CpipJ_CPIJ001976, CpipJ_CPIJ011934, CpipJ_CPIJ008729, CpipJ_CPIJ010034, CpipJ_CPIJ018101, CpipJ_CPIJ010904, CpipJ_CPIJ001456, CpipJ_CPIJ004390, CpipJ_CPIJ016430, CpipJ_CPIJ016647, CpipJ_CPIJ019726